Arginine and proline metabolism in Grimontia hollisae CIP 101886
Subsystem of AGORA2 Grimontia hollisae CIP 101886, a genome-scale metabolic model of Grimontia hollisae CIP 101886, version 2.01. It holds 27 reactions and 34 genes.
Reactions are grouped by the subsystem they have in other AGORA2 strains.

reaction | equation | compartment | EC | gene rule | PMID
1P4H2CBXLAH: 1-Pyrroline-4-hydroxy-2-carboxylate aminohydrolase (decyclizing) | 1-Pyrroline-4-hydroxy-2-carboxylate + Water + proton <=> 2,5-Dioxopentanoate + Ammonium | cytoplasm | 3.5.4.22 | g.2925.peg.991 | -
5DOAN: 5-deoxyadenosine nuclosidase | 5-Deoxyadenosine + Water => 5-deoxyribose + Adenine | cytoplasm | - | - | -
ACGK: acetylglutamate kinase | N-acetyl-L-glutamate(2-) + ATP => N-acetyl-L-gamma-glutamyl phosphate(3-) + ADP | cytoplasm | 2.7.2.8 | 675812.3.peg.419 | -
ACOCT: N-acetylornithine carbamoyltransferase | N(2)-acetyl-L-ornithine + Carbamoyl phosphate => N-Acetyl-L-citrulline + hydrogenphosphate | cytoplasm | 2.1.3.9 | 675812.3.peg.1978 | -
ACOTA: acetylornithine transaminase | N(2)-acetyl-L-ornithine + 2-Oxoglutarate <=> 2-acetamido-5-oxopentanoate + L-glutamate | cytoplasm | 2.6.1.11 | 675812.3.420_7.peg | -
GLU5K: glutamate 5-kinase | ATP + L-glutamate => ADP + L-Glutamate 5-phosphate | cytoplasm | 2.7.2.11 | 675812.3.1729.peg | -
G5SDr: Glutamate-5-semialdehyde dehydrogenase, reversible | L-Glutamate 5-phosphate + proton + Nicotinamide adenine dinucleotide phosphate - reduced <=> L-Glutamate 5-semialdehyde + Nicotinamide adenine dinucleotide phosphate + hydrogenphosphate | cytoplasm | 1.2.1.41 | 675812.3.1728.peg | -
ADMDCr: Adenosylmethionine Decarboxylase | S-Adenosyl-L-methionine + proton <=> S-Adenosylmethioninamine + Carbon dioxide | cytoplasm | 4.1.1.50 | g.2925.peg.2756 | -
ALPHNH: allophanate hydrolase | Allophanate + Water + 3 proton => 2 Carbon dioxide + 2 Ammonium | cytoplasm | 3.5.1.54 | (g.2925.peg.1479 or g.2925.peg.1488) and (g.2925.peg.1668 or g.2925.peg.1107) | -
ARGDC: arginine decarboxylase | L-arginine + proton => agmatinium(2+) + Carbon dioxide | cytoplasm | 4.1.1.19 | g.2925.peg.823 | -
AGMT: agmatinase | agmatinium(2+) + Water => Putrescine + Urea | cytoplasm | 3.5.3.11 | g.2925.peg.376 | -
UREA: urease | Water + 2 proton + Urea => Carbon dioxide + 2 Ammonium | cytoplasm | 3.5.1.5 | (g.2925.peg.13 and g.2925.peg.551 and g.2925.peg.687) or (g.2925.peg.378 and g.2925.peg.208 and g.2925.peg.73 and g.2925.peg.907) | -
AST: Arginine succinyltransferase | L-arginine + Succinyl-CoA => Coenzyme A + proton + N2-Succinyl-L-arginine | cytoplasm | 2.3.1.109 | g.2925.peg.2574 | -
EHGLAT: L-Erythro-4-Hydroxyglutamate:2-Oxoglutarate Aminotransferase | 2-Oxoglutarate + erythro-4-hydroxy-L-glutamate(1-) => 4-hydroxy-2-oxoglutarate(2-) + L-glutamate | cytoplasm | 2.6.1.1 | g.2925.peg.2439 or g.2925.peg.2009 or g.2925.peg.580 | -
DDPGA: 2-dehydro-3-deoxy-phosphogluconate aldolase | 4-hydroxy-2-oxoglutarate(2-) <=> glyoxylate + Pyruvate | cytoplasm | 4.1.2.14 | (g.2925.peg.3140 and g.2925.peg.3140) or g.2925.peg.3140 | -
GGGABADr: gamma-glutamyl-gamma aminobutyric acid dehydrogenase | gamma-glutamyl-gamma-butyraldehyde + Water + Nicotinamide adenine dinucleotide phosphate <=> gamma-glutamyl-gamma aminobutyric acid + 2 proton + Nicotinamide adenine dinucleotide phosphate - reduced | cytoplasm | 1.2.1.- | g.2925.peg.149 or g.2925.peg.2067 | -
GGGABARr: Gamma-glutamyl-gamma aminobutyric acid dehydrogenase, NAD | gamma-glutamyl-gamma-butyraldehyde + Water + Nicotinamide adenine dinucleotide <=> gamma-glutamyl-gamma aminobutyric acid + 2 proton + Nicotinamide adenine dinucleotide - reduced | cytoplasm | 1.2.1.- | g.2925.peg.2067 or g.2925.peg.149 | -
MTAN: methylthioadenosine nucleosidase | 5-Methylthioadenosine + Water => 5-Methylthio-D-ribose + Adenine | cytoplasm | 3.2.2.16 | g.2925.peg.1099 and g.2925.peg.1099 | -
P5CRyr: L-ProlineNADP+ 5-oxidoreductase | Nicotinamide adenine dinucleotide phosphate + L-proline <=> 1-Pyrroline-5-carboxylate + 2 proton + Nicotinamide adenine dinucleotide phosphate - reduced | cytoplasm | 1.5.1.2 | 675812.3.peg.722 | -
PRO1x: L-ProlineNAD+ 5-Oxidoreductase | Nicotinamide adenine dinucleotide + L-proline => 1-Pyrroline-5-carboxylate + 2 proton + Nicotinamide adenine dinucleotide - reduced | cytoplasm | 1.5.1.2, 1.5.99.8 | g.2925.peg.3325 | -
PROD2: Proline Dehydrogenase | Flavin adenine dinucleotide oxidized + L-proline => 1-Pyrroline-5-carboxylate + Flavin adenine dinucleotide reduced + proton | cytoplasm | 1.5.-.-, 1.5.99.8 | g.2925.peg.1519 | -
PROD3: Proline dehydrogenase (trans-4-Hydroxy-L-proline) | trans-4-hydroxy-L-proline + Flavin adenine dinucleotide oxidized <=> L-1-Pyrroline-3-hydroxy-5-carboxylate + Flavin adenine dinucleotide reduced + proton | cytoplasm | 1.5.99.8 | g.2925.peg.1519 | -
SUCCITRDSs: N-succinyl-L-citrulline desuccinylase (spontaneous) | Water + N-succinyl-L-citrulline => L-citrulline + proton + Succinate | cytoplasm | - | - | -
HYPSUCORNS: putative succinylornthine synthesis (hypothetical reaction) | Ornithine + Succinate => Water + N2-Succinyl-L-ornithine | cytoplasm | - | - | -
SOTA: Succinylornithine transaminase | 2-Oxoglutarate + N2-Succinyl-L-ornithine => L-glutamate + N2-Succinyl-L-glutamate 5-semialdehyde | cytoplasm | 2.6.1.81 | g.2925.peg.2803 | -
SGSAD: Succinylglutamic semialdehyde dehydrogenase | Water + Nicotinamide adenine dinucleotide + N2-Succinyl-L-glutamate 5-semialdehyde => 2 proton + Nicotinamide adenine dinucleotide - reduced + N2-Succinyl-L-glutamate | cytoplasm | 1.2.1.71 | g.2925.peg.2690 | -
SGDS: Succinylglutamate desuccinylase | Water + N2-Succinyl-L-glutamate => L-glutamate + Succinate | cytoplasm | 3.5.1.96 | g.2925.peg.2551 or g.2925.peg.2551 | -

Genes: g.2925.peg.991, 675812.3.peg.419, 675812.3.peg.1978, 675812.3.420_7.peg, g.2925.peg.2756, g.2925.peg.376, g.2925.peg.1479, g.2925.peg.1488, g.2925.peg.1668, g.2925.peg.1107, g.2925.peg.823, g.2925.peg.2574, g.2925.peg.3140, g.2925.peg.2439, g.2925.peg.2009, g.2925.peg.580, 675812.3.1728.peg, g.2925.peg.149, g.2925.peg.2067, 675812.3.1729.peg, g.2925.peg.1099, 675812.3.peg.722, g.2925.peg.3325, g.2925.peg.1519, g.2925.peg.2551, g.2925.peg.2690, g.2925.peg.2803, g.2925.peg.13, g.2925.peg.551, g.2925.peg.687, g.2925.peg.378, g.2925.peg.208, g.2925.peg.73, g.2925.peg.907